MapMan bin: Amino acid metabolism > shikimate group amino acid biosynthesis > phenylalanine and tyrosine
Species: Arabidopsis thaliana
Database: MapMan bin assignment (MapMan store resource 532)
Identifier: 4.5.2
Parent bin: Amino acid metabolism > shikimate group amino acid biosynthesis
Child terms with annotated genes: Amino acid metabolism > shikimate group amino acid biosynthesis > phenylalanine and tyrosine > chorismate mutase (3); Amino acid metabolism > shikimate group amino acid biosynthesis > phenylalanine and tyrosine > prephenate aminotransferase (PPA-AT) (1); Amino acid metabolism > shikimate group amino acid biosynthesis > phenylalanine and tyrosine > arogenate dehydrogenase (ADH) (2); Amino acid metabolism > shikimate group amino acid biosynthesis > phenylalanine and tyrosine > arogenate dehydratase (ADT) (6)

Amino acid metabolism > shikimate group amino acid biosynthesis > phenylalanine and tyrosine > chorismate mutase (3):
- CM1 (chorismate mutase 1)
- CM2 (chorismate mutase 2)
- CM3 (chorismate mutase 3)

Amino acid metabolism > shikimate group amino acid biosynthesis > phenylalanine and tyrosine > prephenate aminotransferase (PPA-AT) (1):
- AAT (aspartate aminotransferase)

Amino acid metabolism > shikimate group amino acid biosynthesis > phenylalanine and tyrosine > arogenate dehydrogenase (ADH) (2):
AT1G15710, AT5G34930

Amino acid metabolism > shikimate group amino acid biosynthesis > phenylalanine and tyrosine > arogenate dehydratase (ADT) (6):
ADT1, ADT5, ADT2, ADT6, ADT4, PD1
